Pathway: Acarbose and validamycin biosynthesis - Agrobacterium larrymoorei
KEGG pathway alf00525
Organism: Agrobacterium larrymoorei (Prokaryotes > Bacteria > Alphaproteobacteria > Agrobacterium)
The steps and any description are KEGG's general ones. This genome's genes are matched to them by orthology.
Class: Metabolism > Biosynthesis of other secondary metabolites

## Reactions
  D-Glucose 1-phosphate => dTDP-glucose. dTTP + D-Glucose 1-phosphate <=> Diphosphate + dTDP-glucose (R02328, EC 2.7.7.24). Catalysed by glucose-1-phosphate thymidylyltransferase: rfbA (CFBP5473_05020).
  dTDP-glucose => dTDP-4-oxo-6-deoxy-D-glucose. dTDP-glucose <=> dTDP-4-oxo-6-deoxy-D-glucose + H2O (R06513, EC 4.2.1.46). Catalysed by dTDP-glucose 4,6-dehydratase: rfbB (CFBP5473_05030).
